Pathway: Nucleotide excision repair - Mirounga angustirostris (Northern elephant seal)
KEGG pathway mano03420
Organism: Mirounga angustirostris (Northern elephant seal) (Eukaryotes > Animals > Mammals > Carnivora)
The steps and any description are KEGG's general ones. This genome's genes are matched to them by orthology.
Only part of this genome's gene assignments is listed here.
Class: Genetic Information Processing > Replication and repair

Nucleotide excision repair (NER) is a mechanism to recognize and repair bulky DNA damage caused by compounds, environmental carcinogens, and exposure to UV-light. In humans hereditary defects in the NER pathway are linked to at least three diseases: xeroderma pigmentosum (XP), Cockayne syndrome (CS), and trichothiodystrophy (TTD). The repair of damaged DNA involves at least 30 polypeptides within two different sub-pathways of NER known as transcription-coupled repair (TCR-NER) and global genome repair (GGR-NER). TCR refers to the expedited repair of lesions located in the actively transcribed strand of genes by RNA polymerase II (RNAP II). In GGR-NER the first step of damage recognition involves XPC-hHR23B complex together with XPE complex (in prokaryotes, uvrAB complex). The following steps of GGR-NER and TCR-NER are similar.

Genes:
CDK7 (123858795): cyclin-dependent kinase 7 [K02202; EC 2.7.11.22, 2.7.11.23]
POLE (123852470): DNA polymerase epsilon subunit 1 [K02324; EC 2.7.7.7]
POLE2 (123861564): DNA polymerase epsilon subunit 2 [K02325; EC 2.7.7.7]
POLE3 (123849926): DNA polymerase epsilon subunit 3 [K02326; EC 2.7.7.7]
POLD1 (123855897): DNA polymerase delta subunit 1 [K02327; EC 2.7.7.7]
POLD2 (123835773): DNA polymerase delta subunit 2 [K02328]
POLR2A (123854562): DNA-directed RNA polymerase II subunit RPB1 [K03006; EC 2.7.7.6]
POLR2L (123856827): DNA-directed RNA polymerases I, II, and III subunit RPABC5 [K03007]
POLR2J (123844766): DNA-directed RNA polymerase II subunit RPB11 [K03008]
POLR2C (123855427): DNA-directed RNA polymerase II subunit RPB3 [K03011]
POLR2E (123834327): DNA-directed RNA polymerases I, II, and III subunit RPABC1 [K03013]
POLR2F (123843265): DNA-directed RNA polymerases I, II, and III subunit RPABC2 [K03014]
123850402: DNA-directed RNA polymerases I, II, and III subunit RPABC2 [K03014]
POLR2H (123863555): DNA-directed RNA polymerases I, II, and III subunit RPABC3 [K03016]
GTF2H1 (123857320): transcription initiation factor TFIIH subunit 1 [K03141]
GTF2H2 (123858840): transcription initiation factor TFIIH subunit 2 [K03142]
GTF2H4 (123837544): transcription initiation factor TFIIH subunit 4 [K03144]
POLD3 (123857513): DNA polymerase delta subunit 3 [K03504]
POLD4 (123856904): DNA polymerase delta subunit 4 [K03505]
POLE4 (123851134): DNA polymerase epsilon subunit 4 [K03506; EC 2.7.7.7]
RBX1 (123843218): E3 ubiquitin-protein ligase RBX1 [K03868; EC 2.3.2.32]
PCNA (123851579): proliferating cell nuclear antigen [K04802]
RPA1 (123854400): replication factor A1 [K07466]
DDB2 (123857172): DNA damage-binding protein 2 [K10140]
CUL4A (123839915): cullin 4 [K10609]
CUL4B (123849339): cullin 4 [K10609]
DDB1 (123857098): DNA damage-binding protein 1 [K10610]
RFC1 (123848973): replication factor C subunit 1 [K10754]
RFC2 (123844725): replication factor C subunit 2/4 [K10755]
RFC4 (123863536): replication factor C subunit 2/4 [K10755]
RFC3 (123839646): replication factor C subunit 3/5 [K10756]
RFC5 (123853029): replication factor C subunit 3/5 [K10756]
XPC (123864039): xeroderma pigmentosum group C-complementing protein [K10838]
RAD23A (123834045): UV excision repair protein RAD23 [K10839]
RAD23B (123849875): UV excision repair protein RAD23 [K10839]
ERCC6 (123846628): DNA excision repair protein ERCC-6 [K10841]
ERCC3 (123839521): DNA excision repair protein ERCC-3 [K10843; EC 5.6.2.4]
ERCC2 (123855761): DNA excision repair protein ERCC-2 [K10844; EC 5.6.2.3]
123833598: TFIIH basal transcription factor complex TTD-A subunit [K10845]
GTF2H5 (123836779): TFIIH basal transcription factor complex TTD-A subunit [K10845]
BIVM (123839880): DNA excision repair protein ERCC-5 [K10846]
XPA (123849816): DNA-repair protein complementing XP-A cells [K10847]
ERCC4 (123844473): DNA excision repair protein ERCC-4 [K10848; EC 3.1.-.-]
POLR2M (123861165): DNA-directed RNA polymerase II subunit GRINL1A [K21987]
UVSSA (123848782): UV-stimulated scaffold protein A [K23720]
